A KEGG organism pathway
Organism: Vicugna pacos (alpaca) (Eukaryotes > Animals > Mammals > Artiodactyla)
Genes are placed on KEGG's reference pathway by orthology. The organism may not use every step.

Interactions and regulation (reference wiring, genes placed by orthology):
Prostaglandin E2 activates PTGER2/PTGER4.
PTGER2/PTGER4 activates GNAS/102533381 [GNAS].
GNAS/102533381 [GNAS] activates ADCY1 group (ADCY1, ADCY2, ADCY3, ADCY4, ADCY5, ADCY6, ADCY7, ADCY8, ADCY9).
ADCY1 group activates 3',5'-Cyclic AMP.
3',5'-Cyclic AMP activates PRKACB/PRKACA.
PRKACB/PRKACA activates TRPV1 by phosphorylation.
PRKACB/PRKACA indirectly activates TRPV4.
PRKACB/PRKACA indirectly inhibits TRPM8.
Serotonin activates HTR2B/HTR2C/HTR2A.
HTR2B/HTR2C/HTR2A activates 102536841 [GNAQ].
102536841 [GNAQ] activates PLA2G4E group (PLA2G4E, PLA2G4F, PLA2G4B, PLA2G4D, PLA2G4A, PLA2G6) and PLCB1 group (PLCB1, PLCB4, PLCB2, PLCB3).
PLA2G4E group activates Arachidonate.
PLCB1 group activates D-myo-Inositol 1,4,5-trisphosphate and Diacylglycerol.
D-myo-Inositol 1,4,5-trisphosphate activates ITPR1/ITPR2/ITPR3.
Diacylglycerol activates PRKCE.
PRKCE activates PPP1CB/PPP1CC/PPP1CA and TRPV1.
PRKCE activates TRPA1 by phosphorylation.
PPP1CB/PPP1CC/PPP1CA inhibits TRPM8 by dephosphorylation.
KNG1 activates BDKRB1/BDKRB2.
BDKRB1/BDKRB2 activates 102536841 [GNAQ].
PLA2G4E group activates Arachidonate/(5Z,7E,9E,14Z,17Z)-Icosapentaenoate and Lysophospholipid.
Arachidonate/(5Z,7E,9E,14Z,17Z)-Icosapentaenoate inhibits TRPM8.
Lysophospholipid activates TRPM8.
5,6-EET/8,9-EET activates TRPV4.
F2RL1 activates 102536841 [GNAQ].
Diacylglycerol activates PRKCA group (PRKCA, PRKCB, PRKCG, PRKCD, PRKCE, PRKCH, PRKCQ).
PRKCA group activates TRPV4 by phosphorylation.
Histamine activates HRH1.
HRH1 activates 102536841 [GNAQ].
ATP activates P2RY2.
P2RY2 activates 102536841 [GNAQ].
Calcium cation activates PRKCE and TRPA1.
12(S)-HPETE activates TRPV1.
H+ activates TRPV1 and ASIC1 group (ASIC1, ASIC2, ASIC3, ASIC4, ASIC5).
Calcium cation activates TRPV1 and CALM2 group (CALM2, CALM3, CALM1, CALML5, CALML4, 102532310 [CALM]).
CALM2 group activates CAMK2B group (CAMK2B, CAMK2G, CAMK2D, CAMK2A).
CAMK2B group activates TRPV1 by phosphorylation.
Capsaicin activates TRPV1.
12(S)-HPETE/15(S)-HPETE/5(S)-HETE activates TRPV1.
Phorbol activates TRPV4.
IL1B activates IL1R1/IL1RAP.
IL1R1/IL1RAP indirectly activates MAP2K3/MAP2K6.
MAP2K3/MAP2K6 activates MAPK12 group (MAPK12, MAPK11, MAPK14, MAPK13, MAPK8, MAPK10, MAPK9).
MAPK12 group indirectly activates TRPV1.
Resiniferatoxin activates TRPV1.
N-Arachidonyldopamine activates TRPV1.
Anandamide activates TRPV1.
Ethanol activates TRPV1.
IGF1 activates TRPV2.
(-)-Menthol activates TRPM8.
Icilin activates TRPM8.
1,8-Cineole activates TRPM8.
Cinnamaldehyde activates TRPA1.
Allyl isothiocyanate activates TRPA1.
Allicin activates TRPA1.
NGF activates NTRK1.
NTRK1 activates PLCG1/PLCG2 and PIK3CD group (PIK3CD, PIK3CB, PIK3CA, PIK3R1, PIK3R3, PIK3R2).
PIK3CD group activates PRKCD.
PRKCD activates SRC.
SRC activates TRPV1 by phosphorylation.
TRPV1 indirectly activates TRPV1.
PLCG1/PLCG2 activates Diacylglycerol and D-myo-Inositol 1,4,5-trisphosphate.
PRKCE activates TRPV1 by phosphorylation.
(+)-Camphor/(-)-Camphor activates TRPV3.
2-Aminoethyl diphenylborinate activates TRPV3.
Icilin activates TRPA1.

Genes:
ALOX12 (102533742): arachidonate 12-lipoxygenase, 12S-type [K00458; EC 1.13.11.31]
PIK3CD (102524821): phosphatidylinositol 4,5-bisphosphate 3-kinase catalytic subunit delta isoform [K00922; EC 2.7.1.153]
PIK3CB (102540289): phosphatidylinositol 4,5-bisphosphate 3-kinase catalytic subunit beta isoform [K00922; EC 2.7.1.153]
PIK3CA (102543068): phosphatidylinositol 4,5-bisphosphate 3-kinase catalytic subunit alpha isoform [K00922; EC 2.7.1.153]
PLCG1 (102542680): 1-phosphatidylinositol 4,5-bisphosphate phosphodiesterase gamma-1 isoform X1 [K01116; EC 3.1.4.11]
CALM2 (102531096): calmodulin-2 [K02183]
102532310: calmodulin-like [K02183]
CALM3 (102533842): calmodulin-3 [K02183]
CALM1 (102539425): calmodulin-1 [K02183]
CALML5 (102542241): calmodulin-like protein 5 [K02183]
CALML4 (102544854): LOW QUALITY PROTEIN: calmodulin-like protein 4 [K02183]
NGF (102536531): beta-nerve growth factor isoform X1 [K02582]
PIK3R1 (102532395): phosphatidylinositol 3-kinase regulatory subunit alpha isoform X1 [K02649]
PIK3R3 (102536225): phosphoinositide-3-kinase regulatory subunit alpha/beta/delta [K02649]
PIK3R2 (102536302): phosphatidylinositol 3-kinase regulatory subunit beta [K02649]
PRKCA (102541926): protein kinase C alpha type isoform X2 [K02677; EC 2.7.11.13]
NTRK1 (102543920): high affinity nerve growth factor receptor [K03176; EC 2.7.10.1]
KNG1 (102529551): kininogen-1 isoform X3 [K03898]
BDKRB1 (102537428): B1 bradykinin receptor [K03915]
BDKRB2 (102537675): B2 bradykinin receptor [K03916]
HRH1 (102525124): histamine H1 receptor [K04149]
HTR2B (102526966): 5-hydroxytryptamine receptor 2B [K04157]
HTR2C (102532750): 5-hydroxytryptamine receptor 2C [K04157]
HTR2A (107034068): 5-hydroxytryptamine receptor 2A [K04157]
F2RL1 (102545080): proteinase-activated receptor 2 [K04234]
PTGER2 (102532574): prostaglandin E2 receptor EP2 subtype isoform X1 [K04259]
PTGER4 (102534909): prostaglandin E2 receptor EP4 subtype [K04261]
P2RY2 (102531774): P2Y purinoceptor 2 isoform X2 [K04269]
PRKACB (102528179): cAMP-dependent protein kinase catalytic subunit beta isoform X1 [K04345; EC 2.7.11.11]
PRKACA (102534902): cAMP-dependent protein kinase catalytic subunit alpha [K04345; EC 2.7.11.11]
IL1R1 (102544667): interleukin-1 receptor type 1 [K04386]
MAP2K3 (102530139): dual specificity mitogen-activated protein kinase kinase 3 isoform X2 [K04432; EC 2.7.12.2]
MAP2K6 (102545165): dual specificity mitogen-activated protein kinase kinase 6 [K04433; EC 2.7.12.2]
MAPK8 (102528221): mitogen-activated protein kinase 8 isoform X1 [K04440; EC 2.7.11.24]
MAPK10 (102539859): mitogen-activated protein kinase 10 [K04440; EC 2.7.11.24]
MAPK9 (102543430): mitogen-activated protein kinase 9 isoform X1 [K04440; EC 2.7.11.24]
MAPK12 (102525219): mitogen-activated protein kinase 12 isoform X7 [K04441; EC 2.7.11.24]
MAPK11 (102531650): mitogen-activated protein kinase 11 isoform X1 [K04441; EC 2.7.11.24]
MAPK14 (102540698): mitogen-activated protein kinase 14 [K04441; EC 2.7.11.24]
MAPK13 (102541290): mitogen-activated protein kinase 13 isoform X1 [K04441; EC 2.7.11.24]
CAMK2B (102536144): calcium/calmodulin-dependent protein kinase type II subunit beta isoform X1 [K04515; EC 2.7.11.17]
CAMK2G (102541361): calcium/calmodulin-dependent protein kinase type II subunit gamma [K04515; EC 2.7.11.17]
CAMK2D (102543778): calcium/calmodulin-dependent protein kinase type II subunit delta isoform X3 [K04515; EC 2.7.11.17]
CAMK2A (102544405): calcium/calmodulin-dependent protein kinase type II subunit alpha isoform X1 [K04515; EC 2.7.11.17]
IL1B (102529565): interleukin-1 beta [K04519]
GNAS (102528916): LOW QUALITY PROTEIN: neuroendocrine secretory protein 55 [K04632]
102533381: LOW QUALITY PROTEIN: guanine nucleotide-binding protein G(s) subunit alpha isoforms XLas [K04632]
102536841: guanine nucleotide-binding protein G(q) subunit alpha [K04634]
IL1RAP (102545266): interleukin-1 receptor accessory protein isoform X2 [K04723]
ASIC2 (102540751): acid-sensing ion channel 2 [K04828]
ASIC1 (102541704): acid-sensing ion channel 1 [K04829]
ASIC3 (102535679): acid-sensing ion channel 3 [K04830]
ASIC4 (102528962): acid-sensing ion channel 4 [K04831]
ASIC5 (102541007): acid-sensing ion channel 5 [K04832]
ITPR1 (102535688): LOW QUALITY PROTEIN: inositol 1,4,5-trisphosphate receptor type 1 [K04958]
ITPR2 (102529461): inositol 1,4,5-trisphosphate receptor type 2 [K04959]
ITPR3 (102527986): inositol 1,4,5-trisphosphate receptor type 3 isoform X1 [K04960]
TRPV2 (102544816): transient receptor potential cation channel subfamily V member 2 [K04971]
TRPV3 (102525070): transient receptor potential cation channel subfamily V member 3 [K04972]
TRPV4 (102536090): transient receptor potential cation channel subfamily V member 4 [K04973]
TRPM8 (102537151): transient receptor potential cation channel subfamily M member 8 [K04983]
TRPA1 (102528940): transient receptor potential cation channel subfamily A member 1 [K04984]
TRPV1 (102537092): transient receptor potential cation channel subfamily V member 1 [K05222]
IGF1 (102527219): insulin-like growth factor I isoform X1 [K05459]
SRC (102526522): proto-oncogene tyrosine-protein kinase Src isoform X2 [K05704; EC 2.7.10.2]
PLCB1 (102529315): 1-phosphatidylinositol 4,5-bisphosphate phosphodiesterase beta-1 isoform X1 [K05858; EC 3.1.4.11]
PLCB4 (102529761): 1-phosphatidylinositol 4,5-bisphosphate phosphodiesterase beta-4 isoform X2 [K05858; EC 3.1.4.11]
PLCB2 (102531845): 1-phosphatidylinositol 4,5-bisphosphate phosphodiesterase beta-2 [K05858; EC 3.1.4.11]
PLCB3 (102538560): LOW QUALITY PROTEIN: 1-phosphatidylinositol 4,5-bisphosphate phosphodiesterase beta-3 [K05858; EC 3.1.4.11]
PLCG2 (102540897): 1-phosphatidylinositol 4,5-bisphosphate phosphodiesterase gamma-2 isoform X1 [K05859; EC 3.1.4.11]
PRKCD (102537750): protein kinase C delta type [K06068; EC 2.7.11.13]
PPP1CB (102532474): serine/threonine-protein phosphatase PP1-beta catalytic subunit [K06269; EC 3.1.3.16]
PPP1CC (102534257): serine/threonine-protein phosphatase PP1-gamma catalytic subunit isoform X3 [K06269; EC 3.1.3.16]
PPP1CA (102536752): serine/threonine-protein phosphatase PP1-alpha catalytic subunit [K06269; EC 3.1.3.16]
102533247: cytochrome P450 2C18-like [K07413; EC 1.14.14.1]
102534924: LOW QUALITY PROTEIN: cytochrome P450 2C23-like [K07413; EC 1.14.14.1]
102535318: cytochrome P450 2C18-like [K07413; EC 1.14.14.1]
102535571: cytochrome P450 2C31-like [K07413; EC 1.14.14.1]
102541494: LOW QUALITY PROTEIN: cytochrome P450 2C18 [K07413; EC 1.14.14.1]
102524867: cytochrome P450 2J2-like [K07418; EC 1.14.14.1, 1.14.14.73, 1.14.14.74, 1.14.14.75]
102535306: cytochrome P450 2J2-like [K07418; EC 1.14.14.1, 1.14.14.73, 1.14.14.74, 1.14.14.75]
102535561: cytochrome P450 2J2-like [K07418; EC 1.14.14.1, 1.14.14.73, 1.14.14.74, 1.14.14.75]
102535809: cytochrome P450 2J2-like isoform X1 [K07418; EC 1.14.14.1, 1.14.14.73, 1.14.14.74, 1.14.14.75]
102536059: cytochrome P450 2J2-like [K07418; EC 1.14.14.1, 1.14.14.73, 1.14.14.74, 1.14.14.75]
102536560: cytochrome P450 2J2-like [K07418; EC 1.14.14.1, 1.14.14.73, 1.14.14.74, 1.14.14.75]
102543101: cytochrome P450 2J2-like isoform X1 [K07418; EC 1.14.14.1, 1.14.14.73, 1.14.14.74, 1.14.14.75]
102543350: cytochrome P450 2J2-like isoform X1 [K07418; EC 1.14.14.1, 1.14.14.73, 1.14.14.74, 1.14.14.75]
CYP4A11 (102540610): cytochrome P450 4A6-like isoform X1 [K07425; EC 1.14.14.80]
ADCY1 (102538400): LOW QUALITY PROTEIN: adenylate cyclase type 1 [K08041; EC 4.6.1.1]
ADCY2 (102539698): adenylate cyclase type 2 isoform X1 [K08042; EC 4.6.1.1]
ADCY3 (102536207): adenylate cyclase type 3 isoform X5 [K08043; EC 4.6.1.1]
ADCY4 (102544207): adenylate cyclase type 4 [K08044; EC 4.6.1.1]
ADCY5 (102534219): adenylate cyclase type 5 [K08045; EC 4.6.1.1]
ADCY6 (102532587): adenylate cyclase type 6 isoform X1 [K08046; EC 4.6.1.1]
ADCY7 (102529498): adenylate cyclase type 7 isoform X2 [K08047; EC 4.6.1.1]
ADCY8 (102543885): adenylate cyclase type 8 isoform X1 [K08048; EC 4.6.1.1]
ADCY9 (102535401): adenylate cyclase type 9 [K08049; EC 4.6.1.1]
PLA2G4E (102529727): LOW QUALITY PROTEIN: cytosolic phospholipase A2 epsilon [K16342; EC 3.1.1.4]
PLA2G4F (102529998): cytosolic phospholipase A2 zeta isoform X1 [K16342; EC 3.1.1.4]
PLA2G4B (102533803): cytosolic phospholipase A2 beta isoform X1 [K16342; EC 3.1.1.4]
PLA2G4D (102534320): cytosolic phospholipase A2 delta isoform X1 [K16342; EC 3.1.1.4]
PLA2G4A (102535790): cytosolic phospholipase A2 [K16342; EC 3.1.1.4]
PLA2G6 (102526036): 85/88 kDa calcium-independent phospholipase A2 isoform X9 [K16343; EC 3.1.1.4]
PRKCE (102533967): protein kinase C epsilon type isoform X1 [K18050; EC 2.7.11.13]
PRKCH (102532742): protein kinase C eta type isoform X1 [K18051; EC 2.7.11.13]
PRKCQ (102535606): protein kinase C theta type isoform X1 [K18052; EC 2.7.11.13]
PRKCB (102526158): protein kinase C beta type isoform X1 [K19662; EC 2.7.11.13]
PRKCG (102542323): protein kinase C gamma type [K19663; EC 2.7.11.13]

This pathway is Inflammatory mediator regulation of TRP channels - Vicugna pacos (alpaca).
KEGG pathway vpc04750
Class: Organismal Systems > Sensory system
